# Tyrosine metabolism - Colletotrichum lupini
KEGG pathway clup00350
Organism: Colletotrichum lupini (Eukaryotes > Fungi > Ascomycetes > Sordariomycetes)
Derived from the reference map by orthology, which does not show that the pathway is active here.
Only part of this genome's gene assignments is listed here.
Class: Metabolism > Amino acid metabolism

Tyrosine degradation, tyrosine => homogentisate (module M00044, complete in this genome)
(1) L-Tyrosine <=> 3-(4-Hydroxyphenyl)pyruvate. L-Tyrosine + 2-Oxoglutarate <=> 3-(4-Hydroxyphenyl)pyruvate + L-Glutamate (R00734, EC 2.6.1.1, 2.6.1.5, 2.6.1.57, 2.6.1.9). Catalysed by histidinol-phosphate aminotransferase: CLUP02_17512; aromatic amino acid aminotransferase I / 2-aminoadipate transaminase: CLUP02_05332, CLUP02_15557; aspartate aminotransferase, cytoplasmic: CLUP02_02929, CLUP02_06484, CLUP02_15372; aspartate aminotransferase, mitochondrial: CLUP02_00629.
(2) 3-(4-Hydroxyphenyl)pyruvate => Homogentisate. 3-(4-Hydroxyphenyl)pyruvate + Oxygen <=> Homogentisate + CO2 (R02521, EC 1.13.11.27). Catalysed by 4-hydroxyphenylpyruvate dioxygenase: CLUP02_00889.
(3) Homogentisate => 4-Maleylacetoacetate. Homogentisate + Oxygen <=> 4-Maleylacetoacetate (R02519, EC 1.13.11.5). Catalysed by homogentisate 1,2-dioxygenase: CLUP02_04833, CLUP02_15116, CLUP02_16612, CLUP02_18155.
(4) 4-Maleylacetoacetate <=> 4-Fumarylacetoacetate (R03181, EC 5.2.1.2). Catalysed by maleylacetoacetate isomerase: CLUP02_06830.
(5) 4-Fumarylacetoacetate => Acetoacetate + Fumarate. Acetoacetate + Fumarate <=> 4-Fumarylacetoacetate + H2O (R01364, EC 3.7.1.2). Catalysed by fumarylacetoacetase: CLUP02_06831, CLUP02_18157.

Catecholamine biosynthesis, tyrosine => dopamine => noradrenaline => adrenaline (module M00042, partly present)
(1) L-Tyrosine => 3,4-Dihydroxy-L-phenylalanine. L-Tyrosine + Oxygen <=> 3,4-Dihydroxy-L-phenylalanine + H2O (R00731, EC 1.14.18.1). Catalysed by tyrosinase: CLUP02_02097, CLUP02_04310, CLUP02_04575, CLUP02_05823, CLUP02_06789, CLUP02_08488, CLUP02_12699, CLUP02_12701, CLUP02_13192, CLUP02_14108, CLUP02_15690, CLUP02_16424, CLUP02_17169, CLUP02_17264, CLUP02_17940.
(2) 3,4-Dihydroxy-L-phenylalanine => Dopamine. 3,4-Dihydroxy-L-phenylalanine <=> Dopamine + CO2 (R02080, EC 4.1.1.28). Catalysed by aromatic-L-amino-acid/L-tryptophan decarboxylase: CLUP02_15233.
(3) Dopamine => L-Noradrenaline. Reaction R02535.
(4) L-Noradrenaline => L-Adrenaline. Reaction R02533.

Further reactions
- 3,4-Dihydroxyphenylacetate => Homovanillate. S-Adenosyl-L-methionine + 3,4-Dihydroxyphenylacetate <=> S-Adenosyl-L-homocysteine + Homovanillate (R03304, EC 2.1.1.6). Catalysed by catechol O-methyltransferase: CLUP02_09449, CLUP02_15189.
- 5,6-Dihydroxyindole => Indole-5,6-quinone. 2 5,6-Dihydroxyindole + Oxygen <=> 2 Indole-5,6-quinone + 2 H2O (R04884, EC 1.14.18.1). Catalysed by tyrosinase: CLUP02_02097, CLUP02_04310, CLUP02_04575, CLUP02_05823, CLUP02_06789, CLUP02_08488, CLUP02_12699, CLUP02_12701, CLUP02_13192, CLUP02_14108, CLUP02_15690, CLUP02_16424, CLUP02_17169, CLUP02_17264, CLUP02_17940.
- L-Tyrosine => Tyramine. L-Tyrosine <=> Tyramine + CO2 (R00736, EC 4.1.1.28). Catalysed by aromatic-L-amino-acid/L-tryptophan decarboxylase: CLUP02_15233.
- Tyramine => 4-Hydroxyphenylacetaldehyde. Tyramine + H2O + Oxygen <=> 4-Hydroxyphenylacetaldehyde + Ammonia + Hydrogen peroxide (R02382, EC 1.4.3.21, 1.4.3.4). Catalysed by monoamine oxidase: CLUP02_02061, CLUP02_16171; primary-amine oxidase: CLUP02_00480, CLUP02_04740, CLUP02_04869, CLUP02_07083, CLUP02_09246, CLUP02_10992, CLUP02_15510, CLUP02_16914, CLUP02_17220.
- 2,5-Dihydroxybenzoate => Maleylpyruvate. 2,5-Dihydroxybenzoate + Oxygen <=> Maleylpyruvate (R02656, EC 1.13.11.4). Catalysed by gentisate 1,2-dioxygenase: CLUP02_04406, CLUP02_17157.
- 3-Fumarylpyruvate => Pyruvate + Fumarate. 3-Fumarylpyruvate + H2O <=> Fumarate + Pyruvate (R01085, EC 3.7.1.5). Catalysed by acylpyruvate hydrolase: CLUP02_05663.
- L-Tyrosine => Dopaquinone. 3,4-Dihydroxy-L-phenylalanine + L-Tyrosine + Oxygen <=> Dopaquinone + 3,4-Dihydroxy-L-phenylalanine + H2O (R02078, EC 1.14.18.1). Catalysed by tyrosinase: CLUP02_02097, CLUP02_04310, CLUP02_04575, CLUP02_05823, CLUP02_06789, CLUP02_08488, CLUP02_12699, CLUP02_12701, CLUP02_13192, CLUP02_14108, CLUP02_15690, CLUP02_16424, CLUP02_17169, CLUP02_17264, CLUP02_17940.
- 2,4-Dihydroxyhept-2-enedioate => Succinate semialdehyde. Succinate semialdehyde + Pyruvate <=> 2,4-Dihydroxyhept-2-enedioate (R01647, EC 4.1.2.52). Catalysed by 4-hydroxy-2-oxoheptanedioate aldolase: CLUP02_05408.
- Succinate semialdehyde => Succinate. Succinate semialdehyde + NAD+ + H2O <=> Succinate + NADH + H+ (R00713, EC 1.2.1.16). Catalysed by succinate-semialdehyde dehydrogenase / glutarate-semialdehyde dehydrogenase: CLUP02_02157, CLUP02_04925, CLUP02_05056, CLUP02_13476.
- Succinate semialdehyde => Succinate. Succinate semialdehyde + NADP+ + H2O <=> Succinate + NADPH + H+ (R00714, EC 1.2.1.16, 1.2.1.79). Catalysed by succinate-semialdehyde dehydrogenase / glutarate-semialdehyde dehydrogenase: CLUP02_02157, CLUP02_04925, CLUP02_05056, CLUP02_13476.
- Dopamine => 3,4-Dihydroxyphenylacetaldehyde. Dopamine + H2O + Oxygen <=> 3,4-Dihydroxyphenylacetaldehyde + Ammonia + Hydrogen peroxide (R04300, EC 1.4.3.21, 1.4.3.4). Catalysed by monoamine oxidase: CLUP02_02061, CLUP02_16171; primary-amine oxidase: CLUP02_00480, CLUP02_04740, CLUP02_04869, CLUP02_07083, CLUP02_09246, CLUP02_10992, CLUP02_15510, CLUP02_16914, CLUP02_17220.
- Dopamine => 3-Methoxytyramine. S-Adenosyl-L-methionine + Dopamine <=> S-Adenosyl-L-homocysteine + 3-Methoxytyramine (R04301, EC 2.1.1.6). Catalysed by catechol O-methyltransferase: CLUP02_09449, CLUP02_15189.
- 3-Methoxytyramine => 3-Methoxy-4-hydroxyphenylacetaldehyde. 3-Methoxytyramine + H2O + Oxygen <=> 3-Methoxy-4-hydroxyphenylacetaldehyde + Hydrogen peroxide + Ammonia (R04890, EC 1.4.3.4). Catalysed by monoamine oxidase: CLUP02_02061, CLUP02_16171.
- L-Noradrenaline => 3,4-Dihydroxymandelaldehyde. L-Noradrenaline + H2O + Oxygen <=> 3,4-Dihydroxymandelaldehyde + Ammonia + Hydrogen peroxide (R02532, EC 1.4.3.4). Catalysed by monoamine oxidase: CLUP02_02061, CLUP02_16171.
- 3,4-Dihydroxymandelate <=> 3-Methoxy-4-hydroxymandelate. S-Adenosyl-L-methionine + 3,4-Dihydroxymandelate <=> S-Adenosyl-L-homocysteine + 3-Methoxy-4-hydroxymandelate (R04887, EC 2.1.1.6). Catalysed by catechol O-methyltransferase: CLUP02_09449, CLUP02_15189.
- L-Noradrenaline => L-Normetanephrine. S-Adenosyl-L-methionine + L-Noradrenaline <=> S-Adenosyl-L-homocysteine + L-Normetanephrine (R02534, EC 2.1.1.6). Catalysed by catechol O-methyltransferase: CLUP02_09449, CLUP02_15189.
- L-Normetanephrine => 3-Methoxy-4-hydroxyphenylglycolaldehyde. L-Normetanephrine + H2O + Oxygen <=> 3-Methoxy-4-hydroxyphenylglycolaldehyde + Ammonia + Hydrogen peroxide (R04893, EC 1.4.3.4). Catalysed by monoamine oxidase: CLUP02_02061, CLUP02_16171.
- L-Adrenaline => 3,4-Dihydroxymandelaldehyde. L-Adrenaline + H2O + Oxygen <=> 3,4-Dihydroxymandelaldehyde + Methylamine + Hydrogen peroxide (R02919, EC 1.4.3.4). Catalysed by monoamine oxidase: CLUP02_02061, CLUP02_16171.
- L-Adrenaline => L-Metanephrine. S-Adenosyl-L-methionine + L-Adrenaline <=> S-Adenosyl-L-homocysteine + L-Metanephrine (R02920, EC 2.1.1.6). Catalysed by catechol O-methyltransferase: CLUP02_09449, CLUP02_15189.
- L-Metanephrine => 3-Methoxy-4-hydroxyphenylglycolaldehyde. L-Metanephrine + H2O + Oxygen <=> 3-Methoxy-4-hydroxyphenylglycolaldehyde + Hydrogen peroxide + Methylamine (R04894, EC 1.4.3.4). Catalysed by monoamine oxidase: CLUP02_02061, CLUP02_16171.
- 3,4-Dihydroxyphenylethyleneglycol <=> 3,4-Dihydroxymandelaldehyde. 3,4-Dihydroxyphenylethyleneglycol + NAD+ <=> 3,4-Dihydroxymandelaldehyde + NADH + H+ (R04880, EC 1.1.1.1). Catalysed by S-(hydroxymethyl)glutathione dehydrogenase / alcohol dehydrogenase: CLUP02_11129; alcohol dehydrogenase, propanol-preferring: CLUP02_01107, CLUP02_04579, CLUP02_11993, CLUP02_13154, CLUP02_15503, CLUP02_18029.
- 3,4-Dihydroxyphenylethyleneglycol => 3-Methoxy-4-hydroxyphenylethyleneglycol. S-Adenosyl-L-methionine + 3,4-Dihydroxyphenylethyleneglycol <=> S-Adenosyl-L-homocysteine + 3-Methoxy-4-hydroxyphenylethyleneglycol (R04881, EC 2.1.1.6). Catalysed by catechol O-methyltransferase: CLUP02_09449, CLUP02_15189.

Modules complete in this genome
- Tyrosine degradation, tyrosine => homogentisate (M00044)
